One subsystem of EMBL GEMs Clostridium cavendishii DSM 21758, a genome-scale metabolic model of Clostridium cavendishii DSM 21758: 3 reactions and 1 gene.
The model file names no subsystems; reactions are grouped by the subsystem or pathway that their identifiers have in BiGG, VMH, KEGG or MetaCyc, so a group may be only a fragment of its pathway.

1. 2 Methylprop 2 enoyl CoA  2 Methylbut 2 enoyl CoA, EC 4.2.1.17
   H2O + Trans-2-Methylbut-2-enoyl-CoA <-> (S)-3-Hydroxy-2-methylbutyryl-CoA  (cytosol)

2. 3 hydroxyacyl CoA dehydrogenase  2 Methylacetoacetyl CoA, EC 1.1.1.35
   Nicotinamide adenine dinucleotide + (S)-3-Hydroxy-2-methylbutyryl-CoA <-> H+ + Nicotinamide adenine dinucleotide - reduced + 2-Methyl-3-acetoacetyl-CoA  (cytosol)

3. 2-Methylacetyl-CoA thiolase, EC 2.3.1.9
   Coenzyme A + 2-Methyl-3-acetoacetyl-CoA -> Acetyl-CoA + Propanoyl-CoA  (cytosol)
   Genes: WP_072992900.1

Subsystem: Valine, leucine and isoleucine degradation